# Two-component system - Sphingomonas morindae
KEGG pathway smor02020
Organism: Sphingomonas morindae (Prokaryotes > Bacteria > Alphaproteobacteria > Sphingomonas)
The steps and any description are KEGG's general ones. This genome's genes are matched to them by orthology.
Only part of this genome's gene assignments is listed here.
Class: Environmental Information Processing > Signal transduction

## Interactions and regulation (reference wiring, genes placed by orthology)
  Key: -> activation, -| inhibition, => induced expression, =| repressed expression, --- binding, -+- dissociation, ..> indirect effect, -/- lost interaction, ... state change.
  Orthophosphate is linked to LHA26_06520 [phoR] (relation type not given)
  LHA26_06520 [phoR] -> phoB (phosphorylation)
  Potassium cation -> LHA26_18760 [kdpD]
  Nitrogen is linked to LHA26_00430 [glnL] and LHA26_00420 [ntrY] (relation type not given)
  LHA26_00430 [glnL] -> ntrC (phosphorylation)
  ntrC => glnA
  Succinate/(S)-Malate/L-Aspartate is linked to LHA26_17940 [dctB] (relation type not given)
  the complex of LHA26_01075 [cheA]/LHA26_10265 [cheA] + LHA26_03350 [mcp] + LHA26_10290 [cheW] -> cheB/LHA26_10275 [cheB]/LHA26_10295 [cheB] (phosphorylation)
  cheB/LHA26_10275 [cheB]/LHA26_10295 [cheB] -| LHA26_03350 [mcp] (demethylation)
  LHA26_01055 [cheR]/LHA26_10270 [cheR] -> LHA26_03350 [mcp] (methylation)
  LHA26_00590 [cckA] -> LHA26_01080 [chpT] (phosphorylation)
  LHA26_01080 [chpT] -| LHA26_00045 [cpdR] (phosphorylation)

## Genes
  petA (LHA26_13260): ubiquinol-cytochrome c reductase iron-sulfur subunit [K00411; EC 7.1.1.8]
  LHA26_05385: cytochrome ubiquinol oxidase subunit I [K00425; EC 7.1.1.7]
  cydB (LHA26_05380): cytochrome d ubiquinol oxidase subunit II [K00426; EC 7.1.1.7]
  LHA26_01055: protein-glutamate O-methyltransferase CheR [K00575; EC 2.1.1.80]
  LHA26_10270: protein-glutamate O-methyltransferase CheR [K00575; EC 2.1.1.80]
  LHA26_00235: acetyl-CoA C-acyltransferase [K00626; EC 2.3.1.9]
  LHA26_12305: acetyl-CoA C-acetyltransferase [K00626; EC 2.3.1.9]
  LHA26_10350: [protein-PII] uridylyltransferase [K00990; EC 2.7.7.59]
  LHA26_15550: alkaline phosphatase D family protein [K01113; EC 3.1.3.1]
  kdpA (LHA26_18775): potassium-transporting ATPase potassium-binding subunit [K01546]
  kdpB (LHA26_18770): potassium-transporting ATPase subunit KdpB [K01547; EC 7.2.2.6]
  kdpC (LHA26_18765): potassium-transporting ATPase KdpC subunit [K01548]
  LHA26_01380: HpcH/HpaI aldolase/citrate lyase family protein [K01644; EC 4.1.3.34]
  LHA26_08255: CoA ester lyase [K01644; EC 4.1.3.34]
  wecB (LHA26_00210): UDP-N-acetylglucosamine 2-epimerase (non-hydrolyzing) [K01791; EC 5.1.3.14]
  wecB (LHA26_00300): UDP-N-acetylglucosamine 2-epimerase (non-hydrolyzing) [K01791; EC 5.1.3.14]
  glnA (LHA26_00890): type I glutamate--ammonia ligase [K01915; EC 6.3.1.2]
  LHA26_12495: polysaccharide export protein [K01991]
  pstS (LHA26_11665): phosphate transport system substrate-binding protein [K02040]
  LHA26_11275: COX15/CtaA family protein [K02259; EC 1.17.99.9]
  cpaB (LHA26_11500): pilus assembly protein CpaB [K02279]
  LHA26_10660: CpaF family protein [K02283; EC 7.4.2.8]
  dnaA (LHA26_09950): chromosomal replication initiator protein [K02313]
  flgM (LHA26_03880): negative regulator of flagellin synthesis FlgM [K02398]
  flgM (LHA26_04480): negative regulator of flagellin synthesis FlgM [K02398]
  LHA26_15100: flagellin [K02406]
  LHA26_12940: Flp family type IVb pilin [K02651]
  rpoN (LHA26_06875): RNA polymerase sigma-54 factor [K03092]
  LHA26_03350: methyl-accepting chemotaxis protein [K03406]
  LHA26_01075: chemotaxis protein CheW [K03407; EC 2.7.13.3]
  LHA26_10265: chemotaxis protein CheA [K03407; EC 2.7.13.3]
  LHA26_10290: chemotaxis protein CheW [K03408]
  cheB (LHA26_01060): chemotaxis-specific protein-glutamate methyltransferase CheB [K03412; EC 3.1.1.61, 3.5.1.44]
  LHA26_10275: chemotaxis response regulator protein-glutamate methylesterase [K03412; EC 3.1.1.61, 3.5.1.44]
  LHA26_10295: response regulator [K03412; EC 3.1.1.61, 3.5.1.44]
  LHA26_13415: Do family serine endopeptidase [K04771; EC 3.4.21.107]
  LHA26_06520: ATPase [K07636; EC 2.7.13.3]
  LHA26_18760: sensor histidine kinase KdpD [K07646; EC 2.7.13.3]
  phoB (LHA26_06535): two-component system, OmpR family, phosphate regulon response regulator PhoB [K07657]
  LHA26_00430: PAS domain-containing protein [K07708; EC 2.7.13.3]
  ntrC (LHA26_00425): two-component system, NtrC family, nitrogen regulation response regulator GlnG [K07712]
  LHA26_03585: hypothetical protein [K09474; EC 3.1.3.2]
  LHA26_16325: phosphatase PAP2 family protein [K09474; EC 3.1.3.2]
  LHA26_17940: sensor histidine kinase [K10125; EC 2.7.13.3]
  LHA26_08780: GAF domain-containing protein [K11354; EC 2.7.13.3]
  LHA26_00590: response regulator [K13587; EC 2.7.13.3]
  LHA26_01080: histidine phosphotransferase [K13588]
  LHA26_00045: response regulator [K13589]
  LHA26_00420: HAMP domain-containing protein [K13598; EC 2.7.13.3]
